A pathway in Danio rerio.

Steps of the pathway:
- ar -> ar [nucleus]
- ar [nucleus] drives transcription or translation of TMPRSS2 [nucleus] (dashed line; AR Activated Transcription)
- ar [nucleus] drives transcription or translation of fkbp5 [nucleus] (dashed line; AR Activated Transcription)
- ar [nucleus] drives transcription or translation of hp [nucleus] (dashed line; AR Activated Transcription)
- ar [nucleus] drives transcription or translation of ndrg1a [nucleus] (dashed line; AR Activated Transcription)
- ar [nucleus] drives transcription or translation of abcc4 [nucleus] (dashed line; AR Activated Transcription)
- TMPRSS2 [nucleus] is linked to erg [nucleus] (Dashed line here to indicate fusion partner)
- TMPRSS2 [nucleus] is linked to etv4 [nucleus] (Dashed line here to indicate fusion partner)
- pik3ca -> LO018430.2 (inhibited by gab1, ptenb)
- LO018430.2 stimulates ASK1
- LO018430.2 -| tsc1a
- LO018430.2 stimulates mdm2 [nucleus]
- tsc1a binds CABZ01067150.2
- CABZ01067150.2 -| RHEB
- RHEB stimulates mtor
- mtor binds rptor
- mtor binds rictorb
- rptor modifies rptor (PHOSPHORYLATION)
- rptor modifies eif4ebp1 (PHOSPHORYLATION)
- eif4ebp1 binds eif4e1b
- eif4e1b stimulates Translation
- Translation -> mycb [nucleus]
- Translation -> ccnd1
- mycb [nucleus] drives transcription or translation of eif4ebp1 [nucleus]
- eif4ebp1 [nucleus] drives transcription or translation of eif4ebp1
- ccnd1 is linked to cdk4 [nucleus]
- cdk4 [nucleus] -| rb1 [nucleus]
- rb1 [nucleus] -| e2f1 [nucleus]
- rictorb stimulates LO018430.2
- mdm2 [nucleus] stimulates tp53 [nucleus]
- tp53 [nucleus] stimulates ptenb
- tp53 [nucleus] stimulates mdm2 [nucleus]
- tp53 [nucleus] stimulates cdkn1a
- cdkn1a -| cdk4 [nucleus]
- cdkn1a -| cdk2
- cdkn1a -| cdk1
- Cholesterol -> Pregnenolone
- Pregnenolone -> Progesterone (catalysed by tdh2)
- Pregnenolone -> 17-alpha-OH-Pregnenolone (catalysed by cyp17a1)
- Progesterone -> [Mineralocortocoid synthesis]
- Progesterone -> 17-alpha-OH-Progesterone (catalysed by cyp17a1)
- 17-alpha-OH-Progesterone -> [Glucocortocoid synthesis]
- 17-alpha-OH-Progesterone -> Androstenedione (catalysed by Hydroxyprogesterone aldolase)
- Androstenedione -> Estrone (catalysed by cpn1)
- Estrone <-> Estradiol (catalysed by ** (hsd17b7, hsd17b4, hsd17b2, hsd17b3, hsd17b1))
- 17-alpha-OH-Pregnenolone -> 17-alpha-OH-Progesterone (catalysed by tdh2)
- 17-alpha-OH-Pregnenolone -> dehydroepiandrosterone (catalysed by Hydroxyprogesterone aldolase)
- dehydroepiandrosterone -> Androstenedione (catalysed by * (tdh2))
- dehydroepiandrosterone -> Androstenediol
- Androstenediol -> Testosterone (catalysed by * (tdh2))
- Testosterone <-> Androstenedione (catalysed by tdh2)
- Testosterone stimulates ar
- Testosterone -> Estradiol (catalysed by cpn1)
- Testosterone -> Dihydrotestosterone (catalysed by ntd5)
- Dihydrotestosterone stimulates ar
- dre-mir-21-1 -| ptenb (PMID 21544242)
- Met acts on the receptor hgfb
- gab1 -> crk
- gab1 -> crkl
- crk -> CABZ01099833.1 (map4k1)
- CABZ01099833.1 (map4k1) -> mapk8a
- mapk8a -> Transcription
- Transcription -> Anoikis
- crkl -> CABZ01099833.1 (map4k1)
- crkl -> rapgef1a
- crkl -> dock1
- rapgef1a -> RAP1A
- dock1 -> RAC1 pathway
- ptpn11a -> hrasb
- hrasb -> raf1a
- raf1a -> (map2k1, map2k2a)
- (map2k1, map2k2a) -> (mapk1, mapk3)
- (mapk1, mapk3) -> (fosab, jun)
- (mapk1, mapk3) -> elk1
- (fosab, jun) -> Transcription of COX2
- Transcription of COX2 -> Anoikis
- elk1 -> Transcription
- (RAP1A, rap1b) -> (mapk1, mapk3)
- rap1b -> CDC42 pathway
- pak1 -| Anoikis
- SPINK1 [nucleus] -> SPINK1
- mycb [nucleus] drives transcription or translation of mycb [nucleus]
- mapk14b [nucleus] stimulates mycb [nucleus]
- foxa1 [nucleus] is linked to ar [nucleus]
- CABZ01090361.1 [nucleus] is linked to ar [nucleus]
- dre-mir-21-1 [nucleus] -| arid1ab:arid1b:smarca4a:smarcc1a:smarcc2:smarcd1:smarcd2:smarcd3a:actl6a:actl6b complex (PMID 21317927)
- atm [nucleus] stimulates tp53 [nucleus]
- atm [nucleus] stimulates BRCA1 [nucleus]
- atm [nucleus] stimulates prkdc [nucleus]
- atm [nucleus] stimulates chek2 [nucleus]
- BRCA1 [nucleus] stimulates arid1ab:arid1b:smarca4a:smarcc1a:smarcc2:smarcd1:smarcd2:smarcd3a:actl6a:actl6b complex
- BRCA1 [nucleus] binds tp53 [nucleus]
- BRCA1 [nucleus] stimulates (bard1, BRCA1)
- BRCA1 [nucleus] stimulates e2f1 [nucleus]
- BRCA1 [nucleus] stimulates ATF1 [nucleus]
- BRCA1 [nucleus] stimulates rb1 [nucleus]
- BRCA1 [nucleus] stimulates chek1 [nucleus]
- BRCA1 [nucleus] stimulates OCT1
- BRCA1 [nucleus] -| CDC25B
- BRCA1 [nucleus] stimulates stat1a
- BRCA1 [nucleus] modifies BACH1
- BRCA1 [nucleus] stimulates PLK1
- BRCA1 [nucleus] stimulates (rad50, msh6, blm, Q8NBS1, mre11a, msh2)
- chek1 [nucleus] stimulates tp53 [nucleus]
- chek1 [nucleus] -| cdc25b
- chek1 [nucleus] -| CDC25B
- chek2 [nucleus] stimulates tp53 [nucleus]
- CDKN2A [nucleus] -| mdm2 [nucleus]
- BAD -| bcl2a
- bcl2a -| baxa (LOC100004321)
- bcl2a stimulates mmp13a (mmp13a.1)
- smad2 [nucleus] stimulates e2f1 [nucleus]
- jak1 [nucleus] stimulates pik3ca
- (PUMA, noxa1) -| bcl2a
- smad3a [nucleus] stimulates cdkn1a
- smad3a [nucleus] stimulates cdkn1bb
- smad3a [nucleus] stimulates CDKN2B
- atr [nucleus] stimulates chek1 [nucleus]
- CASP8 stimulates casp3b
- casp9 stimulates casp3b

Also drawn, without a connecting line: spry1; spry2; sos1; grb2a; pxnb; ptk2bb; rasa1a; stat3

Gene products (107): dre-mir-21-1, mycb, foxa1, fkbp5, tsc1a, spry1, ar, tdh2, cyp17a1, hsd17b7, ntd5, hsd17b4, cpn1, hsd17b2, hsd17b3, hsd17b1, rad50, msh6, cdk1, mapk14b, atf1, arid1ab, casp8, plk1, atr, bard1, casp9, cdc25b, rb1, smad3a, noxa1, blm, cdk4, mre11a, stat1a, bcl2a, LO018430.2, casp3b, tp53, chek2, jak1, cdkn1bb, msh2, LOC100004321, pik3ca, prkdc, chek1, mmp13a.1, cdk2, atm, smad2, e2f1, mdm2, cdkn1a, tmprss2, hp, ndrg1a, abcc4, erg, etv4, CABZ01090361.1, arid1b, smarca4a, smarcc1a, smarcc2, smarcd1, smarcd2, smarcd3a, actl6a, actl6b, map2k1, map4k1, stat3, hgfb, ptpn11a, ptenb, map2k2a, mapk1, crkl, hrasb, fosab, dock1, pxnb, rapgef1a, raf1a, sos1, met, jun, ptk2bb, pak1, elk1, mapk8a, crk, gab1, rap1b, rasa1a, grb2a, mapk3, CABZ01067150.2, rheb, mtor, rictorb, rptor, eif4ebp1, eif4e1b, ccnd1, spry2

Small molecules: 17-alpha-OH-Progesterone, Dihydrotestosterone, Androstenedione, Progesterone, Estradiol, Testosterone, Estrone, Androstenediol, dehydroepiandrosterone, Pregnenolone, 17-alpha-OH-Pregnenolone, Cholesterol

This is the pathway: Androgen receptor network in prostate cancer
Organism: Danio rerio. WikiPathways WP2263.
This pathway was inferred from Homo sapiens pathway WP2263.gpml (WP2263_r140881) with a 84.0% conversion rate.
Classified as: cancer pathway; prostate cancer pathway; prostate cancer

The androgen receptor (AR), also known as NR3C4 (nuclear receptor subfamily 3, group C, member 4), is a type of nuclear receptor that is activated by binding either of the androgenic hormones, testosterone, or dihydrotestosterone in the cytoplasm and then translocating into the nucleus. The main function of the androgen receptor is as a DNA-binding transcription factor that regulates gene expression. The AR is important for therapeutic target in prostate cancer, thus many different inhibitors have been developed, primarily targeting the ligand binding domain of the protein, while inhibitors that target the N-terminal domain of the protein are still under development. Description source: Wikipedia

Linked pathways: Glucocortocoid synthesis; Mineralocortocoid synthesis
Diagram labels: Changes in cytoskeleton and cell mobility; AP-1; AKT pathway; RHO pathway; SWI / SNF; Apoptotic pathways; p14; * 3-beta-OH-delta-steroid DH & steroid isomerase =; ** Estradiol-17-beta DH = DHB; BASC complex
Notes on components:
- foxa1: DNA licensing factor for AR. Frequently occupies regions in enhancers with DNA recognition elements close to AR ARE
- SPINK1: From Entrez Gene: The protein encoded by this gene is a trypsin inhibitor, which is secreted from pancreatic acinar cells into pancreatic juice. It is thought to function in the prevention of trypsin-catalyzed premature activation of zymogens within the pancreas and the pancreatic duct. Mutations in this gene are associated with hereditary pancreatitis and tropical calcific pancreatitis
- SPINK1: Association with Prostate Cancer - Chinnaiyan Lab Cancer Cell Paper - ETS gene fusions have been characterized in a majority of prostate cancers; however, the key molecular alterations in ETS-negative cancers are unclear. Here we used an outlier meta-analysis (meta-COPA) to identify SPINK1 outlier expression exclusively in a subset of ETS rearrangement-negative cancers (∼10% of total cases). We validated the mutual exclusivity of SPINK1 expression and ETS fusion status, demonstrated that SPINK1 outlier expression can be detected noninvasively in urine, and observed that SPINK1 outlier expression is an independent predictor of biochemical recurrence after resection. We identified the aggressive 22RV1 cell line as a SPINK1 outlier expression model and demonstrate that SPINK1 knockdown in 22RV1 attenuates invasion, suggesting a functional role in ETS rearrangement-negative prostate cancers.
- cpn1: "Steroid-19-Hydroxylase" originally
- CDKN2A: "p14" originally
- mapk14b: "p38" originally
- BRCA1: Phosphorylated
- chek2: Phosphrylated
- CDKN2B: "p15" originally
- cdkn1bb: "p27" originally
- pik3ca: "p13K" originally
- smad2: Tumor supressor
- cdkn1a: "p21" originally
- erg: Fusion partner with TMPRSS2 in about 40% of prostate cancers
- etv4: Fusion partner with TMPRSS2 in about 40% of prostate cancers
- CABZ01090361.1: DNA licensing factor for AR. Frequently occupies regions in enhancers with DNA recognition elements close to AR ARE
- dock1: Interim Symbol: Dock1 predicted and Name: dedicator of cyto-kinesis 1 (predicted)
- sos1: Son of sevenless homolog 1 (Drosophila) (predicted)
- eif4ebp1: From Entrez Gene: The protein encoded by this gene is a trypsin inhibitor, which is secreted from pancreatic acinar cells into pancreatic juice. It is thought to function in the prevention of trypsin-catalyzed premature activation of zymogens within the pancreas and the pancreatic duct. Mutations in this gene are associated with hereditary pancreatitis and tropical calcific pancreatitis
- eif4ebp1: Association with Prostate Cancer - Chinnaiyan Lab Cancer Cell Paper - ETS gene fusions have been characterized in a majority of prostate cancers; however, the key molecular alterations in ETS-negative cancers are unclear. Here we used an outlier meta-analysis (meta-COPA) to identify SPINK1 outlier expression exclusively in a subset of ETS rearrangement-negative cancers (∼10% of total cases). We validated the mutual exclusivity of SPINK1 expression and ETS fusion status, demonstrated that SPINK1 outlier expression can be detected noninvasively in urine, and observed that SPINK1 outlier expression is an independent predictor of biochemical recurrence after resection. We identified the aggressive 22RV1 cell line as a SPINK1 outlier expression model and demonstrate that SPINK1 knockdown in 22RV1 attenuates invasion, suggesting a functional role in ETS rearrangement-negative prostate cancers.
Literature for components:
- SPINK1: PMID 18538735
- eif4ebp1: PMID 18538735
References:
- Tomlins SA et al. (2008) The role of SPINK1 in ETS rearrangement-negative prostate cancers. Cancer Cell. PMID 18538735
- Liu LZ et al. (2011) MiR-21 induced angiogenesis through AKT and ERK activation and HIF-1α expression. PLoS One. PMID 21544242
- Schramedei K et al. (2011) MicroRNA-21 targets tumor suppressor genes ANP32A and SMARCA4. Oncogene. PMID 21317927